Alginate biosynthesis in Marinobacter subterrani

Class: Glycan biosynthesis. Proteins placed by automatic annotation (unreviewed entries).

Member: GDP-mannose 6-dehydrogenase (EC 1.1.1.132). Genes: Msub_11726 (A0A0J7JAP8)
  GDP-alpha-D-mannose + 2 NAD(+) + H2O = GDP-alpha-D-mannuronate + 2 NADH + 3 H(+) [RHEA:21728]
Other members. Genes: Msub_11720 (A0A0J7JBJ4), Msub_11717 (A0A0J7JCA4), Msub_11719 (A0A0J7JCG9), Msub_11718 (A0A0J7M3D3)
